# Quorum sensing - Roseovarius rhodophyticola
KEGG pathway rrl02024
Organism: Roseovarius rhodophyticola (Prokaryotes > Bacteria > Alphaproteobacteria > Roseovarius)
Projected from a reference pathway through KEGG orthologs, so not all of it need apply to this organism.
Only part of this genome's gene assignments is listed here.
Class: Cellular Processes > Cellular community - prokaryotes

## Genes
ribA (RZS32_014565): GTP cyclohydrolase II [K01497; EC 3.5.4.25]
trpE (RZS32_017595): anthranilate synthase component I [K01657; EC 4.1.3.27]
RZS32_006000: ABC transporter substrate-binding protein [K01999]
RZS32_002345: ABC transporter ATP-binding protein [K02031]
RZS32_008305: ABC transporter ATP-binding protein [K02052]
RZS32_010260: ABC transporter substrate-binding protein [K02055]
secB (RZS32_007785): preprotein translocase subunit SecB [K03071]
secE (RZS32_010960): preprotein translocase subunit SecE [K03073]
secG (RZS32_014525): preprotein translocase subunit SecG [K03075]
secY (RZS32_011330): preprotein translocase subunit SecY [K03076]
ftsY (RZS32_000985): fused signal recognition particle receptor [K03110]
yajC (RZS32_001280): preprotein translocase subunit YajC [K03210]
yidC (RZS32_006690): YidC/Oxa1 family membrane protein insertase [K03217]
hfq (RZS32_015965): host factor-I protein [K03666]
RZS32_012775: Fur family transcriptional regulator [K09823]
ribD (RZS32_013010): diaminohydroxyphosphoribosylaminopyrimidine deaminase / 5-amino-6-(5-phosphoribosylamino)uracil reductase [K11752; EC 3.5.4.26, 1.1.1.193]
secD (RZS32_001275): SecD/SecF fusion protein [K12257]
